MapMan bin: Protein homeostasis > ubiquitin-proteasome system > membrane-associated protein degradation > ER-associated protein degradation (ERAD) > substrate extraction
Species: Lolium perenne
Database: MapMan bin assignment (PLAZA 5.0)
Identifier: 19.2.4.2.2
Parent bin: Protein homeostasis > ubiquitin-proteasome system > membrane-associated protein degradation > ER-associated protein degradation (ERAD)
Child terms with annotated genes: Protein homeostasis > ubiquitin-proteasome system > membrane-associated protein degradation > ER-associated protein degradation (ERAD) > substrate extraction > substrate-to-CDC48 bridging factor (PUX1) (1); Protein homeostasis > ubiquitin-proteasome system > membrane-associated protein degradation > ER-associated protein degradation (ERAD) > substrate extraction > membrane protein retrotranslocase (DFM1) (1)

Protein homeostasis > ubiquitin-proteasome system > membrane-associated protein degradation > ER-associated protein degradation (ERAD) > substrate extraction > substrate-to-CDC48 bridging factor (PUX1) (1):
V3.Lp_chr2_0G17196

Protein homeostasis > ubiquitin-proteasome system > membrane-associated protein degradation > ER-associated protein degradation (ERAD) > substrate extraction > membrane protein retrotranslocase (DFM1) (1):
- V3.Lp_scaffold_292G10
